One subsystem of AGORA2 Haemophilus paraphrohaemolyticus HK411, a genome-scale metabolic model of Haemophilus paraphrohaemolyticus HK411, version 2.01: 10 reactions and 9 genes.
Reactions are grouped by the subsystem they have in other AGORA2 strains.

reaction | equation | compartment | EC | gene rule | PMID
3-deoxy-D-arabino-heptulosonate 7-phosphate synthetase | D-Erythrose 4-phosphate + H2O + Phosphoenolpyruvate => 2-Dehydro-3-deoxy-D-arabino-heptonate 7-phosphate + phosphate | cytoplasm | 4.1.2.15 | unknown gene and HMPREF1054_RS08735 and unknown gene | -
3-dehydroquinate synthase | 2-Dehydro-3-deoxy-D-arabino-heptonate 7-phosphate => 3-Dehydroquinate + phosphate | cytoplasm | 4.2.3.4 | HMPREF1054_RS09755 | -
3-dehydroquinate dehydratase, irreversible | 3-Dehydroquinate => 3-Dehydroshikimate + H2O | cytoplasm | 4.2.1.10 | HMPREF1054_RS01340 | -
shikimate dehydrogenase | 3-Dehydroshikimate + H+ + NADPH <=> NADP+ + Shikimate | cytoplasm | 1.1.1.25 | HMPREF1054_RS09470 | -
shikimate kinase | ATP + Shikimate => ADP + H+ + Shikimate 5-phosphate | cytoplasm | 2.7.1.71 | HMPREF1054_RS09750 | -
3-phosphoshikimate 1-carboxyvinyltransferase | Phosphoenolpyruvate + Shikimate 5-phosphate <=> 5-O-(1-Carboxyvinyl)-3-phosphoshikimate + phosphate | cytoplasm | 2.5.1.19 | HMPREF1054_RS04900 | -
chorismate synthase | 5-O-(1-Carboxyvinyl)-3-phosphoshikimate => chorismate + phosphate | cytoplasm | 4.2.3.5 | HMPREF1054_RS04405 | -
L-arogenate:2-oxoglutarate aminotransferase | L-Arogenate + Oxaloacetate <=> L-aspartate + Prephenate | cytoplasm | 2.6.1.57 | HMPREF1054_RS01580 | -
prephenate dehydratase | H+ + Prephenate => CO2 + H2O + keto-phenylpyruvate | cytoplasm | 4.2.1.51 | HMPREF1054_RS04760 | -
Phenylalanine Transaminase | 2-Oxoglutarate + L-phenylalanine <=> L-glutamate + keto-phenylpyruvate | cytoplasm | 2.6.1.1, 2.6.1.42, 2.6.1.5, 2.6.1.57, 2.6.1.58, 2.6.1.9 | unknown gene and HMPREF1054_RS01580 | -

Genes: HMPREF1054_RS04405, HMPREF1054_RS08735, HMPREF1054_RS09755, HMPREF1054_RS01340, HMPREF1054_RS01580, HMPREF1054_RS04760, HMPREF1054_RS04900, HMPREF1054_RS09470, HMPREF1054_RS09750

Subsystem: Phenylalanine metabolism